KBase model GCF_000196655.1: Glycerophospholipid metabolism
Organism: Methanohalobium evestigatum Z-7303
19 reactions and 3 genes.
The model file names no subsystems; reactions are grouped by the subsystem or pathway that their identifiers have in BiGG, VMH, KEGG or MetaCyc, so a group may be only a fragment of its pathway.

1. Phosphatidylserine syntase (n-C14:0), EC 2.7.8.8
   L-Serine + CDP-1,2-ditetradecanoylglycerol => CMP + 2 H+ + phosphatidylserine ditetradecanoyl  (cytosol)
   Genes: METEV_RS05555

2. Phosphatidylserine syntase (n-C16:1), EC 2.7.8.8
   L-Serine + CDP-1,2-dihexadec-9-enoylglycerol => CMP + 2 H+ + phosphatidylserine dihexadec-9-enoyl  (cytosol)
   Genes: METEV_RS05555

3. Phosphatidylserine syntase (n-C12:0), EC 2.7.8.8
   L-Serine + CDP-1,2-didodecanoylglycerol => CMP + 2 H+ + phosphatidylserine didodecanoyl  (cytosol)
   Genes: METEV_RS05555

4. Phosphatidylserine syntase (n-C18:1), EC 2.7.8.8
   L-Serine + CDP-1,2-dioctadec-11-enoylglycerol => CMP + 2 H+ + phosphatidylserine dioctadec-11-enoyl  (cytosol)
   Genes: METEV_RS05555

5. Phosphatidylserine syntase (n-C14:1), EC 2.7.8.8
   L-Serine + CDP-1,2-ditetradec-7-enoylglycerol => CMP + 2 H+ + phosphatidylserine ditetradec-7-enoyl  (cytosol)
   Genes: METEV_RS05555

6. Phosphatidylserine syntase (n-C16:0), EC 2.7.8.8
   L-Serine + CDP-1,2-dihexadecanoylglycerol => CMP + 2 H+ + phosphatidylserine dihexadecanoyl  (cytosol)
   Genes: METEV_RS05555

7. sn-Glycerol-3-phosphate:NAD+ 2-oxidoreductase, EC 1.1.1.8, 1.1.1.94
   NADH + H+ + Glycerone-phosphate => NAD + Glycerol-3-phosphate  (cytosol)
   KEGG R00842

8. Phosphatidylglycerol synthase (n-C16:0), EC 2.7.8.5
   Glycerol-3-phosphate + CDP-1,2-dihexadecanoylglycerol <=> CMP + Phosphatidylglycerophosphate dihexadecanoyl  (cytosol)
   Genes: METEV_RS02510 and pgsA

9. Phosphatidylglycerol synthase (n-C18:1), EC 2.7.8.5
   Glycerol-3-phosphate + CDP-1,2-dioctadec-11-enoylglycerol <=> CMP + Phosphatidylglycerophosphate dioctadec-11-enoyl  (cytosol)
   Genes: METEV_RS02510 and pgsA

10. Phosphatidylglycerol synthase (n-C18:0), EC 2.7.8.5
   Glycerol-3-phosphate + CDP-1,2-dioctadecanoylglycerol <=> CMP + Phosphatidylglycerophosphate dioctadecanoyl  (cytosol)
   Genes: METEV_RS02510 and pgsA

11. Phosphatidylglycerol synthase (n-C14:1), EC 2.7.8.5
   Glycerol-3-phosphate + CDP-1,2-ditetradec-7-enoylglycerol <=> CMP + Phosphatidylglycerophosphate ditetradec-7-enoyl  (cytosol)
   Genes: METEV_RS02510 and pgsA

12. Phosphatidylglycerol synthase (n-C14:0), EC 2.7.8.5
   Glycerol-3-phosphate + CDP-1,2-ditetradecanoylglycerol <=> CMP + Phosphatidylglycerophosphate ditetradecanoyl  (cytosol)
   Genes: METEV_RS02510 and pgsA

13. Phosphatidylglycerol synthase (n-C12:0), EC 2.7.8.5
   Glycerol-3-phosphate + CDP-1,2-didodecanoylglycerol <=> CMP + Phosphatidylglycerophosphate didodecanoyl  (cytosol)
   Genes: METEV_RS02510 and pgsA

14. Phosphatidylglycerol synthase (n-C16:1), EC 2.7.8.5
   Glycerol-3-phosphate + CDP-1,2-dihexadec-9-enoylglycerol <=> CMP + Phosphatidylglycerophosphate dihexadec-9-enoyl  (cytosol)
   Genes: METEV_RS02510 and pgsA

15. CDP-diacylglycerol synthetase (n-C18:0), EC 2.7.7.41
   CTP + 1,2-dioctadecanoyl-sn-glycerol 3-phosphate => PPi + H+ + CDP-1,2-dioctadecanoylglycerol  (cytosol)

16. Phosphatidylserine syntase (n-C18:0), EC 2.7.8.8
   L-Serine + CDP-1,2-dioctadecanoylglycerol => CMP + 2 H+ + phosphatidylserine dioctadecanoyl  (cytosol)
   Genes: METEV_RS05555

17. Phosphatidylserine decarboxylase (n-C18:0), EC 4.1.1.65
   2 H+ + phosphatidylserine dioctadecanoyl => CO2 + phosphatidylethanolamine dioctadecanoyl  (cytosol)

18. cardiolipin synthase (periplasmic, n-C18:0)
   Glycerol + cardiolipin tetraoctadecanoyl => 2 Phosphatidylglycerol dioctadecanoyl  (cytosol)

19. cardiolipin hydrolase (periplasm, n-C18:0)
   1,2-dioctadecanoyl-sn-glycerol 3-phosphate + Phosphatidylglycerol dioctadecanoyl => H2O + cardiolipin tetraoctadecanoyl  (cytosol)